Pathway: RNA polymerase - Rouxiella badensis subsp. acadiensis
KEGG pathway rbad03020
Organism: Rouxiella badensis subsp. acadiensis (Prokaryotes > Bacteria > Enterobacteria > Rouxiella)
Derived from the reference map by orthology, which does not show that the pathway is active here.
Class: Genetic Information Processing > Transcription

[Genes]
rpoB (H2866_09440): DNA-directed RNA polymerase subunit beta [K03043; EC 2.7.7.6]
rpoC (H2866_09445): DNA-directed RNA polymerase subunit beta' [K03046; EC 2.7.7.6]
rpoA (H2866_06445): DNA-directed RNA polymerase subunit alpha [K03040; EC 2.7.7.6]
rpoZ (H2866_08370): DNA-directed RNA polymerase subunit omega [K03060; EC 2.7.7.6]
